A KEGG organism pathway
Organism: Actinoplanes friuliensis (Prokaryotes > Bacteria > Actinomycetota > Actinoplanes)
The steps and any description are KEGG's general ones. This genome's genes are matched to them by orthology.

## Reaction sequence 1
(1) D-Glucuronate <=> D-Fructuronate (R01482, EC 5.3.1.12). Catalysed by glucuronate isomerase: AFR_25265, AFR_16860.
(2) D-Fructuronate <=> D-Mannonate. D-Mannonate + NAD+ <=> D-Fructuronate + NADH + H+ (R02454, EC 1.1.1.57). Catalysed by fructuronate reductase: AFR_25255, AFR_16865.
(3) D-Mannonate <=> 2-Dehydro-3-deoxy-D-gluconate. D-Mannonate <=> 2-Dehydro-3-deoxy-D-gluconate + H2O (R05606, EC 4.2.1.8). Catalysed by mannonate dehydratase: AFR_20510.
(4) 2-Dehydro-3-deoxy-D-gluconate <=> 2-Dehydro-3-deoxy-6-phospho-D-gluconate. ATP + 2-Dehydro-3-deoxy-D-gluconate <=> ADP + 2-Dehydro-3-deoxy-6-phospho-D-gluconate (R01541, EC 2.7.1.45). Catalysed by 2-dehydro-3-deoxygluconokinase: AFR_32905.
(5) 2-Dehydro-3-deoxy-6-phospho-D-gluconate <=> Pyruvate + D-Glyceraldehyde 3-phosphate. 2-Dehydro-3-deoxy-6-phospho-D-gluconate <=> D-Glyceraldehyde 3-phosphate + Pyruvate (R05605, EC 4.1.2.14). Catalysed by 2-dehydro-3-deoxyphosphogluconate aldolase / (4S)-4-hydroxy-2-oxoglutarate aldolase: AFR_32910.

## Further reactions
UDP-glucose <=> UDP-glucuronate. UDP-glucose + H2O + 2 NAD+ <=> UDP-glucuronate + 2 NADH + 2 H+ (R00286, EC 1.1.1.22). Catalysed by UDPglucose 6-dehydrogenase: AFR_27345, AFR_05565, AFR_16015, AFR_16505, AFR_22725.
Xylitol <=> D-Xylulose. Xylitol + NAD+ <=> D-Xylulose + NADH + H+ (R01896, EC 1.1.1.14). Catalysed by L-iditol 2-dehydrogenase: AFR_23415, AFR_34755.
D-Xylulose <=> D-Xylulose 5-phosphate. ATP + D-Xylulose <=> ADP + D-Xylulose 5-phosphate (R01639, EC 2.7.1.17). Catalysed by xylulokinase: AFR_07025.
D-Glucose 1-phosphate => UDP-glucose. UTP + D-Glucose 1-phosphate <=> Diphosphate + UDP-glucose (R00289, EC 2.7.7.9). Catalysed by UTP--glucose-1-phosphate uridylyltransferase: AFR_39900.
D-Galacturonate <=> D-Tagaturonate (R01983, EC 5.3.1.12). Catalysed by glucuronate isomerase: AFR_25265, AFR_16860.
L-Gulonate <=> D-Fructuronate. L-Gulonate + NAD+ <=> D-Fructuronate + NADH + H+ (R10848, EC 1.1.1.380). Catalysed by L-gulonate 5-dehydrogenase: AFR_10705.
L-Xylulose <=> L-Xylulose 1-phosphate. ATP + L-Xylulose <=> ADP + L-Xylulose 1-phosphate (R01902, EC 2.7.1.5). Catalysed by rhamnulokinase: AFR_03280.
L-Xylulose <=> L-Lyxose (R01906, EC 5.3.1.-). Catalysed by L-rhamnose isomerase / sugar isomerase: AFR_03240.
2-Dehydro-3-deoxy-D-xylonate => 2,5-Dioxopentanoate. 2-Dehydro-3-deoxy-D-xylonate <=> 2,5-Dioxopentanoate + H2O (R09186, EC 4.2.1.141). Catalysed by 2-dehydro-3-deoxy-D-arabinonate dehydratase: AFR_12580.
2,5-Dioxopentanoate => 2-Oxoglutarate. 2,5-Dioxopentanoate + NAD+ + H2O <=> 2-Oxoglutarate + NADH + H+ (R11768, EC 1.2.1.-). Catalysed by alpha-ketoglutaric semialdehyde dehydrogenase: AFR_12575.
D-Xylose <=> D-Xylulose (R01432, EC 5.3.1.5). Catalysed by xylose isomerase: AFR_07020.
Xylitol => D-Xylose. Xylitol + Oxygen <=> D-Xylose + Hydrogen peroxide (R07152, EC 1.1.3.41). Catalysed by alditol oxidase: AFR_25135.
Pectate => 4-(4-Deoxy-alpha-D-gluc-4-enuronosyl)-D-galacturonate. Pectate <=> 4-(4-Deoxy-alpha-D-gluc-4-enuronosyl)-D-galacturonate + Pectate (R02361, EC 4.2.2.2). Catalysed by pectate lyase: AFR_26285, AFR_17875, AFR_15795; pectate lyase: AFR_25805.
2-Dehydro-3-deoxy-D-gluconate <=> (4S)-4,6-Dihydroxy-2,5-dioxohexanoate. 2-Dehydro-3-deoxy-D-gluconate + NAD+ <=> (4S)-4,6-Dihydroxy-2,5-dioxohexanoate + NADH + H+ (R01542, EC 1.1.1.127). Catalysed by 2-dehydro-3-deoxy-D-gluconate 5-dehydrogenase: AFR_29130.
D-Ribulose 5-phosphate <=> D-Xylulose 5-phosphate (R01529, EC 5.1.3.1). Catalysed by ribulose-phosphate 3-epimerase: AFR_30530.
D-Ribulose <=> D-Ribulose 5-phosphate. ATP + D-Ribulose <=> ADP + D-Ribulose 5-phosphate (R01526, EC 2.7.1.16). Catalysed by L-ribulokinase: AFR_25550.
L-Arabinose <=> L-Ribulose (R01761, EC 5.3.1.4). Catalysed by L-arabinose isomerase: AFR_03300, AFR_25540.
L-Ribulose <=> L-Ribulose 5-phosphate. ATP + L-Ribulose <=> ADP + L-Ribulose 5-phosphate (R02439, EC 2.7.1.16). Catalysed by L-ribulokinase: AFR_25550.
L-Ribulose 5-phosphate <=> L-Xylulose 5-phosphate (R03244, EC 5.1.3.22). Catalysed by L-ribulose-5-phosphate 3-epimerase: AFR_22660.
L-Ribulose 5-phosphate <=> D-Xylulose 5-phosphate (R05850, EC 5.1.3.4). Catalysed by L-ribulose-5-phosphate 4-epimerase: AFR_25545.

This pathway is Pentose and glucuronate interconversions - Actinoplanes friuliensis.
KEGG pathway afs00040
Class: Metabolism > Carbohydrate metabolism

## Modules complete in this genome
Glucuronate degradation, glucuronate => pyruvate + glyceraldehyde-3P (M00061)
